Organism: Lotus japonicus
Source: MapMan bin assignment (PLAZA 5.0)

Genes assigned to this bin (2):
- Lj1g0014670
- Lj3g0024533

MapMan bin: RNA processing > RNA surveillance > mRNA deadenylation-dependent decay > mRNA helicase (DHH1/DDX6)
Identifier: 16.4.2.6
Parent bin: RNA processing > RNA surveillance > mRNA deadenylation-dependent decay
